Peptidyl-diphthamide biosynthesis in Ictidomys tridecemlineatus

Class: Protein modification. Proteins placed by automatic annotation (unreviewed entries).

Member: diphthine--ammonia ligase (EC 6.3.1.14). Genes: Dph6 (I3MFN2)
  diphthine-[translation elongation factor 2] + NH4(+) + ATP = diphthamide-[translation elongation factor 2] + AMP + diphosphate + H(+) [RHEA:19753]
Member: 2-(3-amino-3-carboxypropyl)histidine synthase (EC 2.5.1.108). Genes: Dph1 (I3N9L6)
  L-histidyl-[translation elongation factor 2] + S-adenosyl-L-methionine = 2-[(3S)-amino-3-carboxypropyl]-L-histidyl-[translation elongation factor 2] + S-methyl-5'-thioadenosine + H(+) [RHEA:36783]
Member: diphthine methyl ester synthase (EC 2.1.1.314). Genes: Dph5 (I3M5Z0)
  2-[(3S)-amino-3-carboxypropyl]-L-histidyl-[translation elongation factor 2] + 4 S-adenosyl-L-methionine = diphthine methyl ester-[translation elongation factor 2] + 4 S-adenosyl-L-homocysteine + 3 H(+) [RHEA:42652]
Other members. Genes: Dph2 (I3M0Q8)
